Organism: Homo sapiens
Category: Metabolite Pathway / Metabolic

Description
8-[(2R,3S)-3-(8-hydroxyoctyl)oxiran-2-yl]octanoylcarnitine is an acylcarnitine. The general role of acylcarnitines is to transport acyl-groups, organic acids and fatty acids, from the cytoplasm into the mitochondria so that they can be broken down to produce energy. As part of this process, 8-[(2R,3S)-3-(8-hydroxyoctyl)oxiran-2-yl]octanoic acid is first transported into the cell via the long-chain fatty acid transport protein 1 (FATP1). Once inside the cell it undergoes a reaction to form an acyl-CoA derivative called 8-[(2R,3S)-3-(8-hydroxyoctyl)oxiran-2-yl]octanoyl-CoA. This reaction is facilitated by the long-chain fatty-acid CoA ligase 1 protein, which adds a CoA moiety to appropriate acyl groups. Many acyl-CoA groups will then further react with other zwitterionic compounds such as carnitine (to form acylcarnitines) and amino acids (to form acyl amides). The carnitine needed to form acylcarnitines inside the cell is transported into the cell by the organic cation/carnitine transporter 2. In forming an acylcarnitine derivative, 8-[(2R,3S)-3-(8-hydroxyoctyl)oxiran-2-yl]octanoyl-CoA reacts with L-carnitine to form 8-[(2R,3S)-3-(8-hydroxyoctyl)oxiran-2-yl]octanoylcarnitine. This reaction is catalyzed by carnitine O-palmitoyltransferase. This enzyme resides in the mitochondrial outer membrane. While this reaction takes place, the 8-[(2R,3S)-3-(8-hydroxyoctyl)oxiran-2-yl]octanoylcarnitine is moved into the mitochondrial intermembrane space. Following the reaction, the newly synthesized acylcarnitine is transported into the mitochondrial matrix by a mitochondrial carnitine/acylcarnitine carrier protein found in the mitochondrial inner membrane. Once in the matrix, 8-[(2R,3S)-3-(8-hydroxyoctyl)oxiran-2-yl]octanoylcarnitine can react with the carnitine O-palmitoyltransferase 2 enzyme found in the mitochondrial inner membrane to once again form 8-[(2R,3S)-3-(8-hydroxyoctyl)oxiran-2-yl]octanoyl-CoA and L-carnitine. 8-[(2R,3S)-3-(8-hydroxyoctyl)oxiran-2-yl]octanoyl-CoA then enters into the mitochondrial beta-oxidation pathway to form aceytl-CoA. Acetyl-CoA can go on to enter the TCA cycle, or it can react with L-carnitine to form L-acetylcarnitine in a reaction catalyzed by Carnitine O-acetyltransferase. This reaction can occur in both directions, and L-acetylcarnitine and CoA can react to form acetyl-CoA and L-carnitine in certain circumstances. Finally, acetyl-CoA in the cytosol can be catalyzed by acetyl-CoA carboxylase 1 to form malonyl-CoA, which inhibits the action of carnitine O-palmitoyltransferase 1, thereby preventing 8-[(2R,3S)-3-(8-hydroxyoctyl)oxiran-2-yl]octanoylcarnitine from forming and thereby preventing it from being transported into the mitochondria.

Proteins
Carnitine O-palmitoyltransferase 1, liver isoform (CPT1A, P50416); Long-chain fatty acid transport protein 1 (SLC27A1, Q6PCB7); Mitochondrial carnitine/acylcarnitine carrier protein (SLC25A20, O43772); Long-chain-fatty-acid--CoA ligase 1 (ACSL1, P33121); Acetyl-CoA carboxylase 1 (ACACA, Q13085); Malonyl-CoA decarboxylase, mitochondrial (MLYCD, O95822); Carnitine O-palmitoyltransferase 2, mitochondrial (CPT2, P23786); Carnitine O-acetyltransferase (CRAT, P43155); Transporter

Genes in the diagram
SLC22A5

Compounds and other labels in the diagram
Acetyl-CoA; Adenosine monophosphate; Adenosine triphosphate; Biotin; Carbon dioxide; Coenzyme A; Fatty Acids; L-Acetylcarnitine; L-Carnitine; Magnesium; Malonyl-CoA; Manganese; Pyrophosphate

Reactions among these elements
1. Malonyl-CoA => Acetyl-CoA + Carbon dioxide; catalysed by Malonyl-CoA decarboxylase, mitochondrial (MLYCD)
2. Acetyl-CoA + L-Carnitine <=> L-Acetylcarnitine + Coenzyme A; catalysed by Carnitine O-acetyltransferase (CRAT)
3. L-Acetylcarnitine + L-Carnitine => Acetyl-CoA + Coenzyme A; catalysed by Carnitine O-acetyltransferase (CRAT)
4. Acetyl-CoA => Malonyl-CoA; catalysed by Acetyl-CoA carboxylase 1 (ACACA)

References
PMID 1607358, PMID 8584017, PMID 14702039, PMID 12189492, PMID 7892212

Pathway: Acylcarnitine 8-[(2R,3S)-3-(8-hydroxyoctyl)oxiran-2-yl]octanoylcarnitine (SMP0123473, PW124929)